# Protein modification > targeting peptide maturation > endomembrane system > signal peptidase (SPP)

Organism: Aegilops tauschii
Source: MapMan bin assignment (PLAZA 5.0)

Genes assigned to this bin (9):
- AET3Gv20936500
- AET6Gv20980800
- AET7Gv20007300
- AET6Gv20123700
- AET7Gv21361400
- AET4Gv20017800
- AET7Gv20006800
- AET7Gv20677700
- AET3Gv21137300

Identifier: 18.11.1.4
Parent bin: Protein modification > targeting peptide maturation > endomembrane system
